phytosterol biosynthesis (plants)

Organism: Musa balbisiana
Source: MbalbisianaCyc enzyme list, placed on PMN pathways by enzyme name (computationally predicted pathway/genome database)

Reactions in order:
[epoxysqualene biosynthesis]
1. 2 (2E,6E)-farnesyl diphosphate + NAD(P)H + H+ <=> squalene + 2 diphosphate + NAD(P)+ (EC 2.5.1.21; RXN-13162)
   enzyme: squalene synthase, encoded by ITC1587_BCHR4_G10170
2. squalene + dioxygen + a reduced [NADPH-hemoprotein reductase] => (3S)-2,3-epoxy-2,3-dihydrosqualene + H2O + an oxidized [NADPH-hemoprotein reductase] (EC 1.14.14.17; SQUALENE-MONOOXYGENASE-RXN)
   enzyme: squalene,NADPH:oxygen oxidoreductase (2,3-epoxidizing), encoded by ITC1587_BCHR3_G07822, ITC1587_BCHR8_G21881, ITC1587_BCHR8_G21882, ITC1587_BCHR1_G02581
3. (3S)-2,3-epoxy-2,3-dihydrosqualene => cycloartenol (EC 5.4.99.8; CYCLOARTENOL-SYNTHASE-RXN)
   enzyme: cycloartenol synthase, encoded by ITC1587_BCHR7_G20035
4. S-adenosyl-L-methionine + cycloartenol => H+ + S-adenosyl-L-homocysteine + 24-methylenecycloartanol (EC 2.1.1.41; RXN-4021)
   no enzyme is linked to this step in the database
5. 24-methylenecycloartanol + NADH + dioxygen + H+ => 4α-hydroxymethyl,4β,14α-dimethyl-9β,19-cyclo-5α-ergost-24(24^1)-en-3β-ol + NAD+ + H2O (EC 1.14.13; RXN-11926)
   no enzyme is linked to this step in the database
6. 4α-hydroxymethyl,4β,14α-dimethyl-9β,19-cyclo-5α-ergost-24(24^1)-en-3β-ol + NADH + dioxygen + H+ => 4α-formyl,4β,14α-dimethyl-9β,19-cyclo-5α-ergost-24(24^1)-en-3β-ol + NAD+ + 2 H2O (EC 1.14.13; RXN-11925)
   no enzyme is linked to this step in the database
7. 4α-formyl,4β,14α-dimethyl-9β,19-cyclo-5α-ergost-24(24^1)-en-3β-ol + NADH + dioxygen => 4α-carboxy-4β,14α-dimethyl-9β,19-cyclo-5α-ergost-24(24^1)-en-3β-ol + NAD+ + H2O (EC 1.14.13; RXN-11927)
   no enzyme is linked to this step in the database
8. 4α-carboxy-4β,14α-dimethyl-9β,19-cyclo-5α-ergost-24(24^1)-en-3β-ol + NAD+ => cycloeucalenone + NADH + CO2 (EC 1.1.1.eh; RXN-11928)
   no enzyme is linked to this step in the database
9. cycloeucalenone + NADPH + H+ => cycloeucalenol + NADP+ (EC 1.1.1.270; RXN-11929)
   no enzyme is linked to this step in the database
10. cycloeucalenol => obtusifoliol (EC 5.5.1.9; CYCLOEUCALENOL-CYCLOISOMERASE-RXN)
   enzyme: cycloeucalenol isomerase, encoded by ITC1587_BCHR6_G16780, ITC1587_BCHR9_G25266
11. obtusifoliol + 3 dioxygen + 3 reduced [NADPH-hemoprotein reductase] => 4α-methyl-5α-ergosta-8,14,24(28)-trien-3β-ol + formate + 4 H2O + 3 oxidized [NADPH-hemoprotein reductase] + H+ (EC 1.14.14.154; 1.14.13.70-RXN)
   no enzyme is linked to this step in the database
12. 4α-methyl-5α-ergosta-8,14,24(28)-trien-3β-ol + NADPH + H+ => 4α-methyl-5α-ergosta-8,24-dien-3β-ol + NADP+ (EC 1.3.1.70; RXN-4144)
   no enzyme is linked to this step in the database
13. 4α-methyl-5α-ergosta-8,24-dien-3β-ol => 24-methylenelophenol (EC 5.3.3.5; RXN-4161)
   no enzyme is linked to this step in the database
14. S-adenosyl-L-methionine + 24-methylenelophenol => H+ + 24-ethylidenelophenol + S-adenosyl-L-homocysteine (EC 2.1.1.143; 2.1.1.143-RXN)
   enzyme: sterol 24C methyltransferase, encoded by ITC1587_BCHRUN_RANDOM_G38142, ITC1587_BCHR8_G21575, ITC1587_BCHR8_G22225, ITC1587_BCHR1_G00249, ITC1587_BCHR4_G10999, ITC1587_BCHR4_G11327
15. 24-ethylidenelophenol + NADH + dioxygen + H+ => 4α-hydroxymethyl-stigmasta-7,24(24^1)-dien-3β-ol + NAD+ + H2O (EC 1.14.13; RXN-11935)
   no enzyme is linked to this step in the database
16. 4α-hydroxymethyl-stigmasta-7,24(24^1)-dien-3β-ol + NADH + dioxygen + H+ => 4α-formyl-stigmasta-7,24(24^1)-dien-3β-ol + NAD+ + 2 H2O (EC 1.14.13; RXN-11936)
   no enzyme is linked to this step in the database
17. 4α-formyl-stigmasta-7,24(24^1)-dien-3β-ol + NADH + dioxygen => 4α-carboxy-stigmasta-7,24(24^1)-dien-3β-ol + NAD+ + H2O (EC 1.14.13; RXN-11937)
   no enzyme is linked to this step in the database
18. 4α-carboxy-stigmasta-7,24(24^1)-dien-3β-ol + NAD+ => avenastenone + NADH + CO2 (EC 1.1.1.eh; RXN-11938)
   no enzyme is linked to this step in the database
19. avenastenone + NADPH + H+ => avenasterol + NADP+ (EC 1.1.1.270; RXN-11939)
   no enzyme is linked to this step in the database
20. avenasterol + 2 ferrocytochrome b5 + dioxygen + 2 H+ => 5-dehydroavenasterol + 2 ferricytochrome b5 + 2 H2O (EC 1.14.19.20; RXN-4209)
   no enzyme is linked to this step in the database
21. 5-dehydroavenasterol + NADPH + H+ => isofucosterol + NADP+ (EC 1.3.1.21; RXN-4210)
   no enzyme is linked to this step in the database
22. isofucosterol => Δ24-25-sitosterol (RXN-4221)
   no enzyme is linked to this step in the database
23. Δ24-25-sitosterol + H+ + NADPH => sitosterol + NADP+ (RXN-4224)
   no enzyme is linked to this step in the database
24. sitosterol + a reduced [NADPH-hemoprotein reductase] + dioxygen => stigmasterol + an oxidized [NADPH-hemoprotein reductase] + 2 H2O (EC 1.14.19.41; RXN-4243)
   enzyme: C-22 sterol desaturase, encoded by ITC1587_BCHR10_G28498, ITC1587_BCHR10_G30182, ITC1587_BCHR8_G23764
25. 24-methylenelophenol + dioxygen + NADH + H+ => 4α-hydroxymethyl-ergosta-7,24(24^1)-dien-3β-ol + NAD+ + H2O (EC 1.14.13; RXN-11930)
   no enzyme is linked to this step in the database
   follows step 13
26. 4α-hydroxymethyl-ergosta-7,24(24^1)-dien-3β-ol + dioxygen + NADH + H+ => 4α-formyl-ergosta-7,24(24^1)-dien-3β-ol + NAD+ + 2 H2O (EC 1.14.13; RXN-11931)
   no enzyme is linked to this step in the database
27. 4α-formyl-ergosta-7,24(24^1)-dien-3β-ol + dioxygen + NADH => 4α-carboxy-ergosta-7,24(24^1)-dien-3β-ol + NAD+ + H2O (EC 1.14.13; RXN-11932)
   no enzyme is linked to this step in the database
28. 4α-carboxy-ergosta-7,24(24^1)-dien-3β-ol + NAD+ => episterone + NADH + CO2 (EC 1.1.1.eh; RXN-11933)
   no enzyme is linked to this step in the database
29. episterone + NADPH + H+ => episterol + NADP+ (EC 1.1.1; RXN-11934)
   no enzyme is linked to this step in the database
30. episterol + dioxygen + 2 ferrocytochrome b5 + 2 H+ => ergosta-5,7,24(28)-trien-3β-ol + 2 H2O + 2 ferricytochrome b5 (EC 1.14.19.20; RXN3O-218)
   enzyme: epi-sterol-desaturase, encoded by ITC1587_BCHR3_G05292, ITC1587_BCHR10_G30643, ITC1587_BCHR6_G15652, ITC1587_BCHR1_G01085
31. ergosta-5,7,24(28)-trien-3β-ol + NADPH + H+ => 24-methylenecholesterol + NADP+ (EC 1.3.1.21; RXN-707)
   no enzyme is linked to this step in the database
32. 24-methylenecholesterol => 24-methyldesmosterol (RXN-4222)
   no enzyme is linked to this step in the database
33. 24-methyldesmosterol + a reduced two electron carrier => 24-epi-campesterol + an oxidized electron carrier (EC 1.3; RXN-8353)
   no enzyme is linked to this step in the database
34. 24-epi-campesterol + NADPH + H+ + dioxygen => brassicasterol + NADP+ + 2 H2O (EC 1.14.19.41; RXN-8352)
   no enzyme is linked to this step in the database
35. H+ + 24-methyldesmosterol + NADPH => campesterol + NADP+ (EC 1.3; RXN-708)
   no enzyme is linked to this step in the database
   follows step 32
36. campesterol + NADP+ => H+ + crinosterol + NADPH (EC 1.3.1; RXN-4242)
   no enzyme is linked to this step in the database

Genes (21): ITC1587_BCHR4_G10170, ITC1587_BCHR3_G07822, ITC1587_BCHR8_G21881, ITC1587_BCHR8_G21882, ITC1587_BCHR1_G02581, ITC1587_BCHR7_G20035, ITC1587_BCHR6_G16780, ITC1587_BCHR9_G25266, ITC1587_BCHRUN_RANDOM_G38142, ITC1587_BCHR8_G21575, ITC1587_BCHR8_G22225, ITC1587_BCHR1_G00249, ITC1587_BCHR4_G10999, ITC1587_BCHR4_G11327, ITC1587_BCHR10_G28498, ITC1587_BCHR10_G30182, ITC1587_BCHR8_G23764, ITC1587_BCHR3_G05292, ITC1587_BCHR10_G30643, ITC1587_BCHR6_G15652, ITC1587_BCHR1_G01085

Identifier: PWY-2541
Pathway class: Triterpenoid Biosynthesis; Sterol Biosynthesis
Sub-pathways: epoxysqualene biosynthesis
Linked pathways: (2E,6E)-farnesyl diphosphate -> trans, trans-farnesyl diphosphate biosynthesis; campesterol -> brassinosteroid biosynthesis II -> brassinosteroid biosynthesis I
Evidence in the reference record: experimental
References: PMID 15377227, 9927639, 15078327, 10356290, 12215500, 11319028, 12100483

Summary (from the reference record of this pathway):
General Background Sterols are isoprenoid-derived molecules that have essential functions in eukaryotes in general, and in higher plants in particular. In vertebrates cholesterol is by far the major sterol, whereas a mixture of various sterols is present in higher plants: sitosterol (usually predominant), stigmasterol, campesterol, isofucosterol, brassicasterol and cholesterol. Sterols are present in three forms: free sterols (the major form with a free 3β-hydroxyl), steryl esters and steryl glucosides. Free sterols are integral components of the membrane lipid bilayer and thus interact with some molecular species of phosphoglycero(sphingo) lipids. The extent of this interaction plays a functional role in the regulation of membrane fluidity and permeability. Sterols have also been shown to play important roles in embryonic development of vertebrates and the formation of membrane microdomains (rafts), which may constitute signaling centers for multiple pathways [PMID 11278759]. Finally, sterols are precursors of compounds with a high physiological activity such as brassinosteroids, an important class of plant hormones involved in growth and development [PMID 8602526], ecdysteroids in invertebrates [PMID 7791536] and plants, and antheridiol and oogoniols, sexual pheromones of aquatic fungi belonging to the saprolegniale class [PMID 1913877]. In plants: The sterol biosynthesis pathway is essentially linear until reaching 24-methylene lophenol, with a bifurcation downstream of this compound that results in two main pathways leading to 24-methyl- and 24-ethyl-sterols. The simplicity of this pathway is essentially due to i) the relatively high substrate specificity of most enzymes from the postsqualene segment of the biosynthetic chain and ii) to the channeling of substrates/products through microdomains of the endoplasmic reticulum [PMID 15377227]. A number of minor sterols have been detected suggesting that in addition to the main sterol biosynthesis pathway depicted here a number of side pathways exist. Those compounds remain largely undetected until sterol biosynthesis inhibitors are used or genes encoding various enzymes of the biosynthesis pathways are mutated. Our knowledge of the sterol biosynthesis pathway in plants results largely from the study of Arabidopsis thaliana mutants and through detecting the accumulated intermediates and/or functional complementation of the mutant phenotypes with wild type genes. Key Notes on the Enzymes: i) Of the many enzymes involved in the sterol biosynthesis pathway, very few have been purified to homogeneity. Nonetheless many genes encoding those proteins have been cloned in Arabidopsis and have been expressed in heterologous systems where the substrate specificity of the corresponding enzymes has been assessed (see individual comments on particular enzymes). ii) One of the major rate-limiting steps of this pathway is the C-24 methylation of cycloartenol catalyzed by sterol methyltransferases 1 (SMT1). iii) The obtusifoliol 14α-demethylase OBT14DM (CYP51) from Zea mays (corn) has been described as a major potential herbicide target.
